Osteoblast differentiation and related diseases
Bos taurus pathway, WikiPathways WP4787
This pathway was inferred from Homo sapiens pathway WP4787.gpml (WP4787_r137909) with a 98.0% conversion rate.
Classified as: Robinow syndrome; Adams-Oliver syndrome; brachydactyly type A1; osteogenesis imperfecta; syndactyly type 1; osteoblast; bone disease pathway; osteocyte; campomelic dysplasia; autosomal dominant Robinow syndrome 1; brachydactyly; split hand-foot malformation 6; polydactyly; cleidocranial dysplasia; acrocapitofemoral dysplasia; chondrocyte; Pallister-Hall syndrome; bone disease

Taken from:
Building stronger bones: molecular regulation of the osteoblast lineage by Fanxin Long.
Osteoblast differentiation at a glance, Arkady Rutkovskiy, Kåre-Olav Stensløkken, Ingvar Jarle Vaage.
Development of the endochondral skeleton by Fanxin Long, David Ornitz.

Mesenchymal stem cells can give rise to 4 lineages by expressing corresponding transcriptional regulators: PPARg for adipogenic, MyoD for myogenic, Runx2 for osteoblastic, and Sox9 for chondrocytic lineages. In intramembranous ossification (osteogenesis in the scull and clavicles), preosteoblasts stem directly from mesenchymal stem cells, while in endochondral (osteogenesis of the axial skeleton and the limbs) a common osteo-chondro progenitor gives rise to both cell types.

Extracellular signals regulating osteoblast differentiation: Model is based on studies of the mouse limb skeleton. Osteoblasts differentiate from mesenchymal progenitors (MP) through distinct developmental stages marked by expression of key transcription factors including SOX9, RUNX2, and OSX. Mature osteoblasts (OB) can further differentiate to osteocytes (OCY) or bone lining cells (not depicted) or undergo apoptosis (not depicted).

Indian hedgehog (IHH) signaling is required for osteoblast differentiation during endochondral bone development. IHH binding to the receptor Patched homolog 1 (PTCH1) activates signaling through Smoothened (SMO), thereby inhibiting the generation of the proteolytically cleaved GLI3 repressor (GLI3R) and promoting the generation of the full-length GLI2 activator (GLI2A). Whereas derepression of GLI3R is sufficient to generate RUNX2+ cells, both derepression of GLI3R and activation of GLI2A are necessary for progression to the RUNX2+OSX+ stage. NOTCH signaling inhibits osteoblast differentiation. Following binding to their ligands, Jagged (JAG) or Delta-like (DLL), Notch receptors are proteolytically cleaved by the g-secretase complex, leading to release of the Notch intracellular domain (NICD) from the plasma membrane. NICD interacts with RBPJk and together they activate downstream target genes, including HES (Hairy and Enhancer of Split) and HEY (HES-related with YRPW motif) family transcription factors, ultimately leading to inhibition of osteoblast differentiation, seemingly at a stage before OSX activation.

WNT signaling promotes osteoblast differentiation. During b-catenin-dependent WNT signaling, b-catenin is stabilized following binding of WNT to its receptors Frizzled (FZD) and lipoprotein receptor-related protein 5 (LRP5) or LRP6, leading to the transcription of b-catenin target genes and ultimately stimulating progression from the RUNX2+ stage to the RUNX2+OSX+ stage, and from RUNX2+OSX+ cells to mature osteoblasts. WNTcan also signal independently of LRP5/6 and b-catenin through protein kinase Cd (PKCd), promoting progression to the RUNX2+OSX+ stage through an unknown mechanism.

Bone morphogenetic protein (BMP) signaling stimulates osteoblast differentiation and function. Binding of BMP2 or BMP4 to their receptors results in phosphorylation of SMAD1, SMAD5, or SMAD8. These can then form a complex with their partner, SMAD4, and enter the nucleus to regulate gene expression, ultimately promoting the transition to RUNX2+OSX+ cells and enhancing the function of mature osteoblasts; however, a direct role for SMAD signaling in osteoblast differentiation remains to be shown.

Fibroblast growth factor (FGF) signaling has diverse roles in osteoblast lineage cells. FGFs function by binding to cell surface Tyr kinase FGF receptors (FGFR1–FGFR4 in humans and mice), leading to the activation of multiple signaling modules. FGF signaling regulates preosteoblast proliferation and osteoblast differentiation, as well as the function of mature osteoblasts. However, the precise stages at which FGFs regulate proliferation and differentiation, and the intracellular signaling cascades responsible for each function, remain to be elucidated. BMPR, BMP receptor; MAPK, mitogen-activated protein kinase; PI3K, phosphoinositide 3-kinase; STAT1, signal transducer and activator of transcription 1.

Linked with a dotted arrow to the GeneProduct nodes are diseases caused by mutation in the respective gene.

Protein phosphorylation sites were added based on information from PhosphoSitePlus (R), www.phosphosite.org.

Steps of the pathway (the order is not curated; it follows the arrows of the diagram):
1. (WNT16, WNT3A, WNT7A, WNT10B, WNT6, WNT9B, WNT11, WNT7B, WNT10A, WNT2B, WNT5B, WNT8A, WNT1, WNT5A, WNT9A, WNT3, WNT4, WNT2, WNT8B) binds (LRP5, LRP6, FZD9, FZD6, FZD7, FZD4, FZD1, FZD8, FZD10, FZD2, FZD3, FZD5)
2. (LRP5, LRP6, FZD9, FZD6, FZD7, FZD4, FZD1, FZD8, FZD10, FZD2, FZD3, FZD5) is converted to CTNNB1
3. WNT3 leads to Tetraamelia syndrome 1 (dashed line)
4. (DLL1, JAG1, JAG2, DLL3, DLL4) binds (NOTCH1, NOTCH2, NOTCH3, NOTCH4)
5. (NOTCH1, NOTCH2, NOTCH3, NOTCH4) is converted to (HES2, HES3, HEY1, HES6, HEY2) (catalysed by RBPJ)
6. (WNT16, WNT3A, WNT7A, WNT10B, WNT6, WNT9B, WNT11, WNT7B, WNT10A, WNT2B, WNT8A, WNT1, WNT5A, WNT9A, WNT3, WNT4, WNT2, WNT8B, WNT5B) binds (FZD9, FZD6, FZD7, FZD4, FZD1, FZD8, FZD10, FZD2, FZD3, FZD5)
7. (FZD9, FZD6, FZD7, FZD4, FZD1, FZD8, FZD10, FZD2, FZD3, FZD5) is converted to PRKCD
8. WNT5A leads to Robinow syndrome, autosomal dominant 1 (dashed line)
9. WNT6 leads to Acropectorovertebral dysplasia (dashed line)
10. (FGF1, FGF10, FGF6, FGF2, FGF4, FGF3, FGF7, FGF8, FGF9, FGF5, FGF18) binds (FGFR1, FGFR3, FGFR2, FGFR4)
11. (FGFR1, FGFR3, FGFR2, FGFR4) stimulates Osteoblast (catalysed by (STAT1, PRKCI, PRKDC, PIK3C2A, PIK3R6, PRKCE, PIK3R3, PIK3R4, PIK3R5, PRKCH, PRKCG, PIK3C3, PRKCZ, PIK3CB, PIK3CA, PRKCA, PRKCB, PRKCD, PIK3CD, PRKCQ, PIK3C2B, PIK3C2G, PIK3CG, PIK3R2, PRKD1, PIK3R1, MAPK9, MAPK3, MAPK13, MAPK6, MAPK10, MAPK4, MAPK1, MAPK8, MAPK11, MAPK12, MAPK7, MAPK14))
12. Osteoblast is converted to Axial skeleton, extremities
13. Osteoblast is converted to Osteocyte
14. WNT1 leads to Osteogenesis imperfecta, type XV (dashed line)
15. WNT7A leads to Fibular aplasia or hypoplasia, femoral bowing and poly-, syn-, and oligodactyly; Ulna And fibula, absence of, with severe limb deficiency (dashed line)
16. DLL3 leads to Spondylocostal dysostosis 1, autosomal recessive (dashed line)
17. FGF9 leads to Multiple synostoses syndrome 3 (dashed line)
18. DLL4 leads to Adams-Oliver syndrome 6 (dashed line)
19. WNT10B leads to Split-hand/foot malformation 6 (dashed line)
20. WNT7A leads to Fibular aplasia or hypoplasia, femoral bowing and poly-, syn-, and oligodactyly; Ulna and fibula, absence of, with severe limb deficiency (dashed line)
21. BMP4 binds (BMPR1A, BMPR1B, BMPR2)
22. BMP2 leads to Brachydactyly, type A2 (dashed line)
23. BMP2 binds (BMPR1A, BMPR1B, BMPR2)
24. IHH leads to Acrocapitofemoral dysplasia; Chromosome 2q35 duplication syndrome; Brachydactyly, type A1 (dashed line)
25. IHH binds PTCH1
26. PTCH1 modifies SMO
27. SMO inhibits GLI3
28. SMO is converted to GLI2
29. GLI3 leads to Pallister-Hall syndrome; Polydactyly, preaxial IV; Greig cephalopolysyndactyly syndrome (dashed line)
30. FGFR1 leads to Pfeiffer syndrome; Osteoglophonic dysplasia; Hartsfield syndrome (dashed line)
31. LRP5 leads to Osteoporosis; Endosteal hyperostosis, autosomal dominant; Osteoporosis-pseudoglioma syndrome (dashed line)
32. NOTCH1 leads to Adams-Oliver syndrome 5 (dashed line)
33. FGFR2 leads to Pfeiffer syndrome; Apert Syndrome; Lacrimoauriculodentodigital syndrome; Beare-Stevenson cutis gyrata syndrome; Crouzon syndrome; Bent bone dysplasia syndrome (dashed line)
34. BMPR1B leads to Acromesomelic dysplasia, demirhan type; Brachydactyly, type A2 (dashed line)
35. NOTCH2 leads to Hajdu-Cheney syndrome (dashed line)
36. FGFR3 leads to Crouzon syndrome with acanthosis nigricans; Achondroplasia, severe, with developmental delay and acanthosis nigricans; Thanatophoric dysplasia, type I; Hypochondroplasia; Muenke syndrome; Achondroplasia; Camptodactyly, tall stature, and hearing loss syndrome; Thanatophoric dysplasia, type II (dashed line)
37. FZD2 leads to Omodysplasia 2 (dashed line)
38. PIK3CA leads to Congenital lipomatous overgrowth, vascular malformations, and epidermal nevi (dashed line)
39. SMAD1 is converted to SMAD1 {P at Ser465, P at Ser463} (catalysed by (BMPR1A, BMPR1B, BMPR2))
40. SMAD1 {P at Ser465, P at Ser463} is converted to SMAD4:SMAD1 {P at Ser465, P at Ser463} complex
41. SMAD5 is converted to SMAD5 {P at Ser463, P at Ser465} (catalysed by (BMPR1A, BMPR1B, BMPR2))
42. SMAD5 {P at Ser463, P at Ser465} is converted to SMAD4:SMAD5 {P at Ser463, P at Ser465} complex
43. SMAD9 is converted to SMAD9 {P at Ser465, P at Ser467} (catalysed by (BMPR1A, BMPR1B, BMPR2))
44. SMAD9 {P at Ser465, P at Ser467} is converted to SMAD4:SMAD9 {P at Ser467, P at Ser465} complex
45. RBPJ leads to Adams-Oliver syndrome 3 (dashed line)
46. SMAD4 leads to Myhre syndrome (dashed line)
47. SOX9 leads to Campomelic dysplasia (dashed line)
48. Mesenchymal progenitor / Mesenchymal stem cell is converted to Myogenic lineage (catalysed by MYOD1)
49. Mesenchymal progenitor / Mesenchymal stem cell leads to Osteo-chondro progenitor (catalysed by SOX9)
50. Mesenchymal progenitor / Mesenchymal stem cell leads to Preosteoblast (catalysed by RUNX2)
51. Mesenchymal progenitor / Mesenchymal stem cell is converted to Adipogenic lineage (catalysed by PPARG)
52. Osteo-chondro progenitor leads to Perichondral cell
53. Osteo-chondro progenitor leads to Chondroblast
54. Perichondral cell leads to SOX9+ (inhibited by GLI3)
55. SOX9+ leads to RUNX2+ (inhibited by (HES2, HES3, HEY1, HES6, HEY2); stimulated by GLI2)
56. SOX9+ is converted to Chondrocyte
57. RUNX2+ leads to RUNX2+, OSX+ (stimulated by PRKCD, CTNNB1)
58. RUNX2+ is converted to Chondrocyte (catalysed by Deletion of OSX)
59. RUNX2+, OSX+ leads to Osteoblast (stimulated by (FGFR1, FGFR3, FGFR2, FGFR4) (itself catalysed by (STAT1, PRKCI, PRKDC, PIK3C2A, PIK3R6, PRKCE, PIK3R3, PIK3R4, PIK3R5, PRKCH, PRKCG, PIK3C3, PRKCZ, PIK3CB, PIK3CA, PRKCA, PRKCB, PRKCD, PIK3CD, PRKCQ, PIK3C2B, PIK3C2G, PIK3CG, PIK3R2, PRKD1, PIK3R1, MAPK9, MAPK3, MAPK13, MAPK6, MAPK10, MAPK4, MAPK1, MAPK8, MAPK11, MAPK12, MAPK7, MAPK14)), CTNNB1)
60. RUNX2+, OSX+ is converted to Chondrocyte (catalysed by Deletion of beta-catenin gene)
61. Chondrocyte leads to Hypertrophic chondrocyte
62. Chondroblast leads to Chondrocyte
63. Preosteoblast is converted to Osteoblast
64. Osteoblast is converted to Calvarian bones, clavicles
65. RUNX2 leads to Metaphyseal dysplasia with maxillary hypoplasia with or without brachydactyly; Cleidocranial dysplasia (dashed line)

Gene products (118): HES2, BMPR1A, PTCH1, GLI3, SMO, DLL1, GLI2, FGFR1, HES3, HEY1, JAG1, JAG2, PRKCD, NOTCH1, RBPJ, BMP4, BMP2, IHH, SMAD1, LRP5, CTNNB1, MYOD1, LRP6, STAT1, DLL3, DLL4, NOTCH2, NOTCH3, NOTCH4, HES6, HEY2, BMPR1B, BMPR2, SMAD5, SMAD9, SMAD4, FGFR3, FGFR2, FGFR4, PPARG, RUNX2, SOX9, FZD9, FZD6, FZD7, FZD4, FZD1, FZD8, FZD10, FZD2, FZD3, FZD5, WNT16, WNT3A, WNT7A, WNT10B, WNT6, WNT9B, WNT11, WNT7B, WNT10A, WNT2B, WNT5B, WNT8A, WNT1, WNT5A, WNT9A, WNT3, WNT4, WNT2, WNT8B, PRKCI, PRKDC, PIK3C2A, PIK3R6, PRKCE, PIK3R3, PIK3R4, PIK3R5, PRKCH, PRKCG, PIK3C3, PRKCZ, PIK3CB, PIK3CA, PRKCA, PRKCB, PIK3CD, PRKCQ, PIK3C2B, PIK3C2G, PIK3CG, PIK3R2, PRKD1, PIK3R1, FGF1, FGF10, FGF6, FGF2, FGF4, FGF3, FGF7, FGF8, FGF9, FGF5, FGF18, MAPK9, MAPK3, MAPK13, MAPK6, MAPK10, MAPK4, MAPK1, MAPK8, MAPK11, MAPK12, MAPK7, MAPK14

Diagram labels: SOX9+ cells are bipotential; Endochondral ossification; Intramembranous
References:
- Hornbeck PV et al. (2015) PhosphoSitePlus, 2014: mutations, PTMs and recalibrations. Nucleic Acids Res. PMID 25514926
- Long F et al. (2013) Development of the endochondral skeleton. Cold Spring Harb Perspect Biol. PMID 23284041
- Long F (2011) Building strong bones: molecular regulation of the osteoblast lineage. Nat Rev Mol Cell Biol. PMID 22189423
- Rutkovskiy A et al. (2016) Osteoblast Differentiation at a Glance. Med Sci Monit Basic Res. PMID 27667570